Organism: Actinidia chinensis
Source: MapMan bin assignment (PLAZA 5.0)

Genes assigned to this bin (1):
- Actinidia10993

MapMan bin: RNA processing > RNA surveillance > exosome complex > associated co-factor activities > regulatory cofactor (RIPR)
Identifier: 16.4.1.2.8
Parent bin: RNA processing > RNA surveillance > exosome complex > associated co-factor activities
